Receptor: RNF167
Organism: Macaca mulatta

Ligands in cell-cell communication lists:
- MDK: listed by ConnectomeDB2025; inferred from the human pair; PMID 36178190
- PTN: listed by ConnectomeDB2025; inferred from the human pair; PMID 36178190
- TAFA2: listed by ConnectomeDB2025; inferred from the human pair; PMID 36178190
- TAFA5: listed by ConnectomeDB2025; inferred from the human pair; PMID 36178190